A KEGG organism pathway
Organism: Pandoraea sputorum (Prokaryotes > Bacteria > Betaproteobacteria > Pandoraea)
The steps and any description are KEGG's general ones. This genome's genes are matched to them by orthology.
Only part of this genome's gene assignments is listed here.

Reaction sequence 1
1. Cob(II)yrinate a,c diamide => Adenosyl cobyrinate a,c diamide. 2 ATP + 2 Cob(II)yrinate a,c diamide + [Reduced NADPH---hemoprotein reductase] <=> 2 Triphosphate + 2 Adenosyl cobyrinate a,c diamide + [Oxidized NADPH---hemoprotein reductase] (R12184, EC 2.5.1.17). Catalysed by cob(I)alamin adenosyltransferase: NA29_24520; cob(I)alamin adenosyltransferase: NA29_21820.
2. Adenosyl cobyrinate a,c diamide => Adenosyl cobyrinate hexaamide. Adenosyl cobyrinate a,c diamide + 4 L-Glutamine + 4 ATP + 4 H2O <=> Adenosyl cobyrinate hexaamide + 4 L-Glutamate + 4 Orthophosphate + 4 ADP (R05225, EC 6.3.5.10). Catalysed by adenosylcobyric acid synthase: NA29_21775.
3. Adenosyl cobyrinate hexaamide => Adenosyl cobinamide. ATP + Adenosyl cobyrinate hexaamide + (R)-1-Aminopropan-2-ol <=> ADP + Orthophosphate + Adenosyl cobinamide (R07302, EC 6.3.1.10). Catalysed by cobalamin biosynthesis protein CobC: NA29_21790; adenosylcobinamide-phosphate synthase: NA29_19845, NA29_21785.
4. Adenosyl cobinamide => Adenosyl cobinamide phosphate. Adenosyl cobinamide + ATP <=> Adenosyl cobinamide phosphate + ADP (R05221, EC 2.7.1.156). Catalysed by adenosylcobinamide kinase / adenosylcobinamide-phosphate guanylyltransferase: NA29_21780. Alternatively: Adenosyl cobinamide + GTP <=> Adenosyl cobinamide phosphate + GDP (R06558, EC 2.7.1.156). Catalysed by adenosylcobinamide kinase / adenosylcobinamide-phosphate guanylyltransferase: NA29_21780.
  Alternative to steps 3-4: Adenosyl cobyrinate hexaamide => Adenosyl cobinamide phosphate. Adenosyl cobyrinate hexaamide + D-1-Aminopropan-2-ol O-phosphate + ATP <=> Adenosyl cobinamide phosphate + ADP + Orthophosphate (R06529, EC 6.3.1.10). Catalysed by cobalamin biosynthesis protein CobC: NA29_21790; adenosylcobinamide-phosphate synthase: NA29_19845, NA29_21785.
5. Adenosyl cobinamide phosphate => Adenosine-GDP-cobinamide. Adenosyl cobinamide phosphate + GTP <=> Adenosine-GDP-cobinamide + Diphosphate (R05222, EC 2.7.7.62). Catalysed by adenosylcobinamide kinase / adenosylcobinamide-phosphate guanylyltransferase: NA29_21780.
6. New starting compound: Dimethylbenzimidazole => N1-(5-Phospho-alpha-D-ribosyl)-5,6-dimethylbenzimidazole. Nicotinate D-ribonucleotide + Dimethylbenzimidazole <=> Nicotinate + N1-(5-Phospho-alpha-D-ribosyl)-5,6-dimethylbenzimidazole + H+ (R04148, EC 2.4.2.21). Catalysed by nicotinate-nucleotide--dimethylbenzimidazole phosphoribosyltransferase: NA29_21815.
7. N1-(5-Phospho-alpha-D-ribosyl)-5,6-dimethylbenzimidazole => alpha-Ribazole. N1-(5-Phospho-alpha-D-ribosyl)-5,6-dimethylbenzimidazole + H2O <=> alpha-Ribazole + Orthophosphate (R04594, EC 3.1.3.73). Catalysed by alpha-ribazole phosphatase: NA29_21805.
8. Adenosine-GDP-cobinamide + alpha-Ribazole => Cobamide coenzyme. Cobamide coenzyme + GMP <=> Adenosine-GDP-cobinamide + alpha-Ribazole (R05223, EC 2.7.8.26). Catalysed by adenosylcobinamide-GDP ribazoletransferase: NA29_21810.

Reaction sequence 2 (genes listed for only part of it)
1. L-Glutamate => L-Glutamyl-tRNA(Glu). tRNA(Glu) + L-Glutamate + ATP <=> L-Glutamyl-tRNA(Glu) + Diphosphate + AMP (R05578, EC 6.1.1.17). Catalysed by glutamyl-tRNA synthetase: NA29_18835.
2. L-Glutamyl-tRNA(Glu) => (S)-4-Amino-5-oxopentanoate. L-Glutamyl-tRNA(Glu) + NADPH + H+ <=> (S)-4-Amino-5-oxopentanoate + tRNA(Glu) + NADP+ (R04109, EC 1.2.1.70). Catalysed by glutamyl-tRNA reductase: NA29_01710.
3. (S)-4-Amino-5-oxopentanoate => 5-Aminolevulinate. 5-Aminolevulinate <=> (S)-4-Amino-5-oxopentanoate (R02272, EC 5.4.3.8). Catalysed by glutamate-1-semialdehyde 2,1-aminomutase: NA29_22495.
4. 5-Aminolevulinate => Porphobilinogen. 2 5-Aminolevulinate <=> Porphobilinogen + 2 H2O (R00036, EC 4.2.1.24). Catalysed by porphobilinogen synthase: NA29_02625.
5. Porphobilinogen => Hydroxymethylbilane. 4 Porphobilinogen + H2O <=> Hydroxymethylbilane + 4 Ammonia (R00084, EC 2.5.1.61). Catalysed by hydroxymethylbilane synthase: NA29_21675.
6. Hydroxymethylbilane => Uroporphyrinogen III. Reaction R03165.
7. Uroporphyrinogen III => Coproporphyrinogen III. Uroporphyrinogen III <=> Coproporphyrinogen III + 4 CO2 (R03197, EC 4.1.1.37). Catalysed by uroporphyrinogen decarboxylase: NA29_03500.
8. Coproporphyrinogen III => Protoporphyrinogen IX. Coproporphyrinogen III + Oxygen <=> Protoporphyrinogen IX + 2 CO2 + 2 H2O (R03220, EC 1.3.3.3). Catalysed by coproporphyrinogen III oxidase: NA29_23540. Alternatively: Coproporphyrinogen III + 2 S-Adenosyl-L-methionine <=> Protoporphyrinogen IX + 2 CO2 + 2 L-Methionine + 2 5'-Deoxyadenosine (R06895, EC 1.3.98.3). Catalysed by oxygen-independent coproporphyrinogen III oxidase: NA29_04995.
9. Protoporphyrinogen IX => Protoporphyrin. Reaction R03222 or R09489 or R12605.
10. Protoporphyrin => Heme. Protoporphyrin + Fe2+ <=> Heme + 2 H+ (R00310, EC 4.98.1.1). Catalysed by protoporphyrin/coproporphyrin ferrochelatase: NA29_24470.

Further reactions
  Sirohydrochlorin => Cobalt-sirohydrochlorin. Sirohydrochlorin + Cobalt ion <=> Cobalt-sirohydrochlorin + 2 H+ (R05807, EC 4.99.1.3). Catalysed by sirohydrochlorin cobaltochelatase: NA29_22080.
  Hydrogenobyrinate a,c diamide => Cob(II)yrinate a,c diamide. Hydrogenobyrinate a,c diamide + Cobalt ion + ATP + H2O <=> Cob(II)yrinate a,c diamide + Orthophosphate + ADP + H+ (R05227, EC 6.6.1.2). Catalysed by cobaltochelatase CobS: NA29_08140; cobaltochelatase CobT: NA29_08145.
  Coproporphyrin III => Fe-coproporphyrin III. Fe-coproporphyrin III + 2 H+ <=> Coproporphyrin III + Fe2+ (R11329, EC 4.99.1.9). Catalysed by protoporphyrin/coproporphyrin ferrochelatase: NA29_24470.
  Cob(I)yrinate a,c diamide => Adenosyl cobyrinate a,c diamide. Cob(I)yrinate a,c diamide + ATP <=> Adenosyl cobyrinate a,c diamide + Triphosphate (R05220, EC 2.5.1.17). Catalysed by cob(I)alamin adenosyltransferase: NA29_24520; cob(I)alamin adenosyltransferase: NA29_21820.
  Uroporphyrinogen I => Coproporphyrinogen I. Uroporphyrinogen I <=> Coproporphyrinogen I + 4 CO2 (R04972, EC 4.1.1.37). Catalysed by uroporphyrinogen decarboxylase: NA29_03500.
  Fe2+ => Fe3+. Oxygen + 4 Fe2+ + 4 H+ <=> 4 Fe3+ + 2 H2O (R00078, EC 1.16.3.1). Catalysed by bacterioferritin: NA29_09195, NA29_22645.
  Heme => Heme O. Heme + H2O + trans,trans-Farnesyl diphosphate <=> Heme O + Diphosphate (R07411, EC 2.5.1.141). Catalysed by heme o synthase: NA29_06880.
  Heme O => Heme A. Heme O + H2O + 2 Acceptor <=> Heme A + 2 Reduced acceptor (R07412, EC 1.17.99.9). Catalysed by heme a synthase: NA29_06875.
  Cob(I)alamin => Cobamide coenzyme. ATP + Cob(I)alamin <=> Triphosphate + Cobamide coenzyme (R01492, EC 2.5.1.17). Catalysed by cob(I)alamin adenosyltransferase: NA29_24520; cob(I)alamin adenosyltransferase: NA29_21820.
  Cobinamide => Adenosyl cobinamide. ATP + Cobinamide <=> Triphosphate + Adenosyl cobinamide (R07268, EC 2.5.1.17). Catalysed by cob(I)alamin adenosyltransferase: NA29_24520; cob(I)alamin adenosyltransferase: NA29_21820.

The pathway described above: Porphyrin metabolism - Pandoraea sputorum
KEGG pathway pspu00860
Class: Metabolism > Metabolism of cofactors and vitamins

Porphyrins are a group of chemical compounds with the backbone ring structure consisting of four linked pyrrole units. Metal complexes of porphyrins, as well as those of corrinoids with the one-carbon shorter ring structure, play important biological roles. They include iron-containing heme, magnesium-containing chlorophyll, nickel-containing coenzyme F430 and cobalt-containing cobamide (such as vitamin B12 coenzyme) as shown in this map.

Modules complete in this genome
  Cobalamin biosynthesis, cobyrinate a,c-diamide => cobalamin (M00122)
